KBase model GCF_000018305.1: Lipopolysaccharide Biosynthesis / Recycling
Organism: Caldivirga maquilingensis IC-167
10 reactions.
The model file names no subsystems; reactions are grouped by the subsystem or pathway that their identifiers have in BiGG, VMH, KEGG or MetaCyc, so a group may be only a fragment of its pathway.

1. LPS heptose kinase I (LPS core synthesis)
   ATP + heptosyl-heptosyl-kdo2-lipidA -> ADP + 4 H+ + phospho-heptosyl-heptosyl-kdo2-lipidA  (cytosol)

2. heptosyltransferase III (LPS core synthesis)
   ADP-L-glycero-D-manno-heptose + phospho-heptosyl-heptosyl-kdo2-lipidA -> ADP + heptosyl-phospho-heptosyl-heptosyl-kdo2-lipidA  (cytosol)

3. LPS heptose kinase II (LPS core synthesis)
   ATP + heptosyl-phospho-heptosyl-heptosyl-kdo2-lipidA -> ADP + H+ + phospho-heptosyl-phospho-heptosyl-heptosyl-kdo2-lipidA  (cytosol)

4. 3-deoxy-D-manno-octulosonic acid transferase III (LPS core biosynthesis)
   CMP-KDO + phospho-heptosyl-phospho-heptosyl-heptosyl-kdo2-lipidA -> CMP + H+ + kdo-phospho-heptosyl-phospho-heptosyl-heptosyl-kdo2-lipidA  (cytosol)

5. rhamnosyltransferase I (LPS core biosynthesis)
   4 H+ + dTDP-rhamnose + kdo-phospho-heptosyl-phospho-heptosyl-heptosyl-kdo2-lipidA -> dTDP + inner core oligosaccharide lipid A  (cytosol)

6. glucosyltransferase I (LPS core synthesis)
   UDP-glucose + inner core oligosaccharide lipid A -> UDP + 4 H+ + glucosyl-inner core oligosaccharide lipid A  (cytosol)

7. galactosyltransferase I (LPS core synthesis)
   UDP-glucose + glucosyl-inner core oligosaccharide lipid A -> UDP + galactosyl-glucosyl-inner core oligosaccharide lipid A  (cytosol)

8. glucosyltransferase II (LPS core synthesis)
   UDP-glucose + galactosyl-glucosyl-inner core oligosaccharide lipid A -> UDP + glucosyl-galactosyl-glucosyl-inner core oligosaccharide lipid A  (cytosol)

9. glucosyltransferase III (LPS core synthesis)
   UDP-glucose + glucosyl-galactosyl-glucosyl-inner core oligosaccharide lipid A -> UDP + glucosyl-glucosyl-galactosyl-glucosyl-inner core oligosaccharide lipid A  (cytosol)

10. heptosyltransferase IV (LPS core synthesis)
   ADP-L-glycero-D-manno-heptose + glucosyl-glucosyl-galactosyl-glucosyl-inner core oligosaccharide lipid A -> ADP + core oligosaccharide lipid A  (cytosol)